Pathway: Acute myeloid leukemia - Trichosurus vulpecula (common brushtail)
KEGG pathway tvp05221
Organism: Trichosurus vulpecula (common brushtail) (Eukaryotes > Animals > Mammals > other Metatheria)
Projected from a reference pathway through KEGG orthologs, so not all of it need apply to this organism.
Class: Human Diseases > Cancer: specific types

Acute myeloid leukemia (AML) is a disease that is characterized by uncontrolled proliferation of clonal neoplastic cells and accumulation in the bone marrow of blasts with an impaired differentiation program. AML accounts for approximately 80% of all adult leukemias and remains the most common cause of leukemia death. Two major types of genetic events have been described that are crucial for leukemic transformation. A proposed necessary first event is disordered cell growth and upregulation of cell survival genes. The most common of these activating events were observed in the RTK Flt3, in N-Ras and K-Ras, in Kit, and sporadically in other RTKs. Alterations in myeloid transcription factors governing hematopoietic differentiation provide second necessary event for leukemogenesis. Transcription factor fusion proteins such as AML-ETO, PML-RARalpha or PLZF-RARalpha block myeloid cell differentiation by repressing target genes. In other cases, the transcription factors themselves are mutated.

Interactions and regulation (reference wiring, genes placed by orthology)
* Key: -> activation, -| inhibition, => induced expression, =| repressed expression, --- binding, -+- dissociation, ..> indirect effect, -/- lost interaction, ... state change.
* KIT -> PIK3CD group (PIK3CD, PIK3CB, PIK3CA, PIK3R2, PIK3R1, 118848204 [PIK3R1_2_3]); GRB2; STAT3/STAT5A/118845877 [STAT5B]
* GRB2 -> SOS2/SOS1
* SOS2/SOS1 -> HRAS group (HRAS, NRAS, 118851647 [HRAS], 118830561 [KRAS], 118833361 [KRAS])
* HRAS group -> PIK3CD group; BRAF/RAF1/ARAF
* PIK3CD group is linked to AKT2/AKT1/AKT3 via Phosphatidylinositol-3,4,5-trisphosphate
* AKT2/AKT1/AKT3 -> CHUK/IKBKB/IKBKG; MTOR (phosphorylation)
* AKT2/AKT1/AKT3 -| BAD (phosphorylation)
* CHUK/IKBKB/IKBKG ..> NFKB1/RELA
* MTOR -> RPS6KB1/RPS6KB2/118833525 [RPS6KB]
* MTOR -| EIF4EBP1/118836900 [EIF4EBP1]
* BRAF/RAF1/ARAF -> MAP2K1/MAP2K2 (phosphorylation)
* MAP2K1/MAP2K2 -> MAPK3/MAPK1 (phosphorylation)
* STAT3/STAT5A/118845877 [STAT5B] => PIM1; PIM2
* FLT3 -> PIK3CD group; GRB2; STAT3/STAT5A/118845877 [STAT5B]
* FLT3 -| CEBPA; SPI1
* SPI1 -/- CD14; 118841617 [ITGAM]
* CEBPA -/- PER2
* NRAS -> PIK3CD group; BRAF/RAF1/ARAF
* 118830561 [KRAS]/118833361 [KRAS] -> PIK3CD group; BRAF/RAF1/ARAF
* RUNX1 -/- CSF1R
* RUNX1/RUNX1T1 -| CEBPA; SPI1
* RUNX1/RUNX1T1 => JUP
* JUP => CCND1; MYC; PPARD
* JUP --- TCF7 group (TCF7, TCF7L1, TCF7L2, LEF1)
* SPI1 -/- CSF1R
* RARA/PML => CCNA2/118847381 [CCNA]; JUP; RARA/ZBTB16; MYC
* RARA/PML -| SPI1
* RARA/PML =| CEBPE; BCL2A1
* RARA/ZBTB16 => CCNA2/118847381 [CCNA]; JUP
* RARA/ZBTB16 =| DUSP6

Genes
* PIK3CD (118835812): phosphatidylinositol-4,5-bisphosphate 3-kinase catalytic subunit alpha/beta/delta [K00922; EC 2.7.1.153]
* PIK3CB (118838362): phosphatidylinositol-4,5-bisphosphate 3-kinase catalytic subunit alpha/beta/delta [K00922; EC 2.7.1.153]
* PIK3CA (118845776): phosphatidylinositol-4,5-bisphosphate 3-kinase catalytic subunit alpha/beta/delta [K00922; EC 2.7.1.153]
* BAD (118852834): Bcl-2-antagonist of cell death [K02158]
* BCL2A1 (118829976): hematopoietic Bcl-2-related protein A1 [K02162]
* NFKB1 (118853637): nuclear factor NF-kappa-B p105 subunit [K02580]
* TCF7 (118841366): transcription factor 7 [K02620]
* PER2 (118858496): period circadian protein 2 [K02633]
* PIK3R2 (118829571): phosphoinositide-3-kinase regulatory subunit alpha/beta/delta [K02649]
* 118848204: phosphoinositide-3-kinase regulatory subunit alpha/beta/delta [K02649]
* PIK3R1 (118852707): phosphoinositide-3-kinase regulatory subunit alpha/beta/delta [K02649]
* 118851647: GTPase HRas [K02833]
* HRAS (118853447): GTPase HRas [K02833]
* SOS2 (118841826): son of sevenless [K03099]
* SOS1 (118842597): son of sevenless [K03099]
* GRB2 (118847493): growth factor receptor-bound protein 2 [K04364]
* BRAF (118851882): B-Raf proto-oncogene serine/threonine-protein kinase [K04365; EC 2.7.11.1]
* RAF1 (118831413): RAF proto-oncogene serine/threonine-protein kinase [K04366; EC 2.7.11.1]
* MAP2K1 (118829086): mitogen-activated protein kinase kinase 1 [K04368; EC 2.7.12.2]
* MAP2K2 (118849940): mitogen-activated protein kinase kinase 2 [K04369; EC 2.7.12.2]
* MAPK3 (118830980): mitogen-activated protein kinase 1/3 [K04371; EC 2.7.11.24]
* MAPK1 (118847476): mitogen-activated protein kinase 1/3 [K04371; EC 2.7.11.24]
* MYC (118847548): Myc proto-oncogene protein [K04377]
* CD14 (118840933): monocyte differentiation antigen CD14 [K04391]
* AKT2 (118838525): RAC serine/threonine-protein kinase [K04456; EC 2.7.11.1]
* AKT1 (118843286): RAC serine/threonine-protein kinase [K04456; EC 2.7.11.1]
* AKT3 (118846414): RAC serine/threonine-protein kinase [K04456; EC 2.7.11.1]
* CHUK (118828849): inhibitor of nuclear factor kappa-B kinase subunit alpha [K04467; EC 2.7.11.10]
* TCF7L1 (118844387): transcription factor 7-like 1 [K04490]
* TCF7L2 (118828293): transcription factor 7-like 2 [K04491]
* LEF1 (118855312): lymphoid enhancer-binding factor 1 [K04492]
* CCND1 (118852949): G1/S-specific cyclin-D1 [K04503]
* PPARD (118857214): peroxisome proliferator-activated receptor delta [K04504]
* 118833525: ribosomal protein S6 kinase beta [K04688; EC 2.7.11.1]
* RPS6KB1 (118847969): ribosomal protein S6 kinase beta [K04688; EC 2.7.11.1]
* RPS6KB2 (118855264): ribosomal protein S6 kinase beta [K04688; EC 2.7.11.1]
* STAT3 (118846384): signal transducer and activator of transcription 3 [K04692]
* PIM1 (118855962): proto-oncogene serine/threonine-protein kinase Pim-1 [K04702; EC 2.7.11.1]
* RELA (118853831): transcription factor p65 [K04735]
* CSF1R (118843193): macrophage colony-stimulating factor 1 receptor [K05090; EC 2.7.10.1]
* KIT (118854059): proto-oncogene tyrosine-protein kinase Kit [K05091; EC 2.7.10.1]
* FLT3 (118836882): fms-related tyrosine kinase 3 [K05092; EC 2.7.10.1]
* 118841617: integrin alpha M [K06461]
* 118847381: LOW QUALITY PROTEIN: cyclin-A2-like [K06627]
* CCNA2 (118854032): cyclin-A2 [K06627]
* MTOR (118835837): serine/threonine-protein kinase mTOR [K07203; EC 2.7.11.1]
* 118836900: eukaryotic translation initiation factor 4E binding protein 1 [K07205]
* EIF4EBP1 (118845007): eukaryotic translation initiation factor 4E binding protein 1 [K07205]
* IKBKB (118843636): inhibitor of nuclear factor kappa-B kinase subunit beta [K07209; EC 2.7.11.10]
* IKBKG (118833128): inhibitor of nuclear factor kappa-B kinase subunit gamma [K07210]
* 118830561: GTPase HRas-like [K07827]
* 118833361: ras-like protein [K07827]
* NRAS (118856865): GTPase NRas [K07828]
* RUNX1 (118839706): runt-related transcription factor 1 [K08367]
* RARA (118848671): retinoic acid receptor alpha [K08527]
* PIM2 (118833288): proto-oncogene serine/threonine-protein kinase Pim-2 [K08806; EC 2.7.11.1]
* ARAF (118832833): A-Raf proto-oncogene serine/threonine-protein kinase [K08845; EC 2.7.11.1]
* CEBPA (118844397): CCAAT/enhancer binding protein (C/EBP), alpha [K09055]
* SPI1 (118852600): transcription factor PU.1 [K09438]
* CEBPE (118828444): CCAAT/enhancer binding protein (C/EBP), epsilon [K10051]
* RUNX1T1 (118858417): CBFA2/RNUX1 translocation partner 1 [K10053]
* PML (118828313): E3 SUMO-protein ligase PML [K10054; EC 2.3.2.-]
* ZBTB16 (118836015): zinc finger and BTB domain-containing protein 16 [K10055]
* JUP (118847838): junction plakoglobin [K10056]
* STAT5A (118846383): signal transducer and activator of transcription 5A [K11223]
* 118845877: signal transducer and activator of transcription 5B [K11224]
* DUSP6 (118851745): (RefSeq) dual specificity protein phosphatase 6 [K21946; EC 3.1.3.16, 3.1.3.48]
